A KEGG organism pathway
Organism: Pimelobacter simplex (Prokaryotes > Bacteria > Actinomycetota > Pimelobacter)
Genes are placed on KEGG's reference pathway by orthology. The organism may not use every step.

Reactions:
  Anthranilate => Anthraniloyl-CoA. ATP + Anthranilate + CoA <=> AMP + Diphosphate + Anthraniloyl-CoA (R00982, EC 6.2.1.32). Catalysed by 2-aminobenzoate-CoA ligase: KR76_09700.
  Anthraniloyl-CoA => 2-Amino-5-oxocyclohex-1-enecarbonyl-CoA. Anthraniloyl-CoA + Oxygen + 2 NADH + 2 H+ <=> 2-Amino-5-oxocyclohex-1-enecarbonyl-CoA + H2O + 2 NAD+ (R03998, EC 1.14.13.40). Catalysed by anthraniloyl-CoA monooxygenase: KR76_15920.
  Anthraniloyl-CoA => 2-Amino-5-oxocyclohex-1-enecarbonyl-CoA. Anthraniloyl-CoA + Oxygen + 2 NADPH + 2 H+ <=> 2-Amino-5-oxocyclohex-1-enecarbonyl-CoA + H2O + 2 NADP+ (R03999, EC 1.14.13.40). Catalysed by anthraniloyl-CoA monooxygenase: KR76_15920.
  Crotonoyl-CoA => (S)-3-Hydroxybutanoyl-CoA. (S)-3-Hydroxybutanoyl-CoA <=> Crotonoyl-CoA + H2O (R03026, EC 4.2.1.17). Catalysed by enoyl-CoA hydratase: KR76_09330.
  Benzonitrile => Benzoate. Benzonitrile + 2 H2O <=> Benzoate + Ammonia (R05591, EC 3.5.5.1). Catalysed by nitrilase: KR76_04335.
  Benzonitrile => Benzamide. Benzonitrile + H2O <=> Benzamide (R05596, EC 4.2.1.84). Catalysed by nitrile hydratase subunit alpha: KR76_24365; nitrile hydratase subunit beta: KR76_24370.
  Benzamide => Benzoate. Benzamide + H2O <=> Benzoate + Ammonia (R05590, EC 3.5.1.4). Catalysed by amidase: KR76_04415, KR76_07365, KR76_16340.
  o-Methoxyphenol => Catechol. o-Methoxyphenol + [Reduced NADPH---hemoprotein reductase] + Oxygen <=> Catechol + [Oxidized NADPH---hemoprotein reductase] + Formaldehyde + H2O (R12301, EC 1.14.14.-). Catalysed by aromatic O-demethylase, cytochrome P450 subunit: KR76_24450; aromatic O-demethylase, reductase subunit: KR76_24455.

Name of this pathway: Aminobenzoate degradation - Pimelobacter simplex
KEGG pathway psim00627
Class: Metabolism > Xenobiotics biodegradation and metabolism
